Pathway: Fatty acid biosynthesis - Maribacter hydrothermalis
KEGG pathway mart00061
Organism: Maribacter hydrothermalis (Prokaryotes > Bacteria > Bacteroidota > Maribacter)
Genes are placed on KEGG's reference pathway by orthology. The organism may not use every step.
Class: Metabolism > Lipid metabolism

Fatty acid biosynthesis, elongation (module M00083, complete in this genome)
1) Acetyl-[acyl-carrier protein] + Malonyl-[acyl-carrier protein] => Acetoacetyl-[acp]. Acetyl-[acyl-carrier protein] + Malonyl-[acyl-carrier protein] <=> Acetoacetyl-[acp] + CO2 + Acyl-carrier protein (R04355, EC 2.3.1.179). Catalysed by 3-oxoacyl-[acyl-carrier-protein] synthase II: BTR34_07595, BTR34_06945, BTR34_17875.
2) Acetoacetyl-[acp] <=> (3R)-3-Hydroxybutanoyl-[acyl-carrier protein]. (3R)-3-Hydroxybutanoyl-[acyl-carrier protein] + NADP+ <=> Acetoacetyl-[acp] + NADPH + H+ (R04533, EC 1.1.1.100). Catalysed by 3-oxoacyl-[acyl-carrier protein] reductase: BTR34_11545, BTR34_00110, BTR34_16910.
3) (3R)-3-Hydroxybutanoyl-[acyl-carrier protein] <=> But-2-enoyl-[acyl-carrier protein]. (3R)-3-Hydroxybutanoyl-[acyl-carrier protein] <=> But-2-enoyl-[acyl-carrier protein] + H2O (R04428, EC 4.2.1.59). Catalysed by 3-hydroxyacyl-[acyl-carrier-protein] dehydratase: BTR34_17880; UDP-3-O-[3-hydroxymyristoyl] N-acetylglucosamine deacetylase / 3-hydroxyacyl-[acyl-carrier-protein] dehydratase: BTR34_16885.
4) But-2-enoyl-[acyl-carrier protein] <=> Butyryl-[acp]. Butyryl-[acp] + NAD+ <=> But-2-enoyl-[acyl-carrier protein] + NADH + H+ (R04429, EC 1.3.1.9). Catalysed by enoyl-[acyl-carrier protein] reductase I: BTR34_18340; enoyl-[acyl-carrier protein] reductase II: BTR34_02920. Alternatively: Butyryl-[acp] + NADP+ <=> But-2-enoyl-[acyl-carrier protein] + NADPH + H+ (R04430, EC 1.3.1.10, 1.3.1.104). Catalysed by enoyl-[acyl-carrier protein] reductase I: BTR34_18340; enoyl-[acyl-carrier protein] reductase III: BTR34_17885.
5) Butyryl-[acp] + Malonyl-[acyl-carrier protein] => 3-Oxohexanoyl-[acp]. Butyryl-[acp] + Malonyl-[acyl-carrier protein] <=> 3-Oxohexanoyl-[acp] + CO2 + Acyl-carrier protein (R04952, EC 2.3.1.179). Catalysed by 3-oxoacyl-[acyl-carrier-protein] synthase II: BTR34_07595, BTR34_06945, BTR34_17875.
6) 3-Oxohexanoyl-[acp] <=> (3R)-3-Hydroxyhexanoyl-[acyl-carrier protein]. (3R)-3-Hydroxyhexanoyl-[acyl-carrier protein] + NADP+ <=> 3-Oxohexanoyl-[acp] + NADPH + H+ (R04953, EC 1.1.1.100). Catalysed by 3-oxoacyl-[acyl-carrier protein] reductase: BTR34_11545, BTR34_00110, BTR34_16910.
7) (3R)-3-Hydroxyhexanoyl-[acyl-carrier protein] <=> trans-Hex-2-enoyl-[acp]. (3R)-3-Hydroxyhexanoyl-[acyl-carrier protein] <=> trans-Hex-2-enoyl-[acp] + H2O (R04954, EC 4.2.1.59). Catalysed by 3-hydroxyacyl-[acyl-carrier-protein] dehydratase: BTR34_17880; UDP-3-O-[3-hydroxymyristoyl] N-acetylglucosamine deacetylase / 3-hydroxyacyl-[acyl-carrier-protein] dehydratase: BTR34_16885.
8) trans-Hex-2-enoyl-[acp] <=> Hexanoyl-[acp]. Hexanoyl-[acp] + NAD+ <=> trans-Hex-2-enoyl-[acp] + NADH + H+ (R04955, EC 1.3.1.9). Catalysed by enoyl-[acyl-carrier protein] reductase I: BTR34_18340; enoyl-[acyl-carrier protein] reductase II: BTR34_02920. Alternatively: Hexanoyl-[acp] + NADP+ <=> trans-Hex-2-enoyl-[acp] + NADPH + H+ (R04956, EC 1.3.1.10, 1.3.1.104). Catalysed by enoyl-[acyl-carrier protein] reductase I: BTR34_18340; enoyl-[acyl-carrier protein] reductase III: BTR34_17885.
9) Hexanoyl-[acp] + Malonyl-[acyl-carrier protein] => 3-Oxooctanoyl-[acp]. Hexanoyl-[acp] + Malonyl-[acyl-carrier protein] <=> 3-Oxooctanoyl-[acp] + CO2 + Acyl-carrier protein (R04957, EC 2.3.1.179). Catalysed by 3-oxoacyl-[acyl-carrier-protein] synthase II: BTR34_07595, BTR34_06945, BTR34_17875.
10) 3-Oxooctanoyl-[acp] <=> (3R)-3-Hydroxyoctanoyl-[acyl-carrier protein]. (3R)-3-Hydroxyoctanoyl-[acyl-carrier protein] + NADP+ <=> 3-Oxooctanoyl-[acp] + NADPH + H+ (R04536, EC 1.1.1.100). Catalysed by 3-oxoacyl-[acyl-carrier protein] reductase: BTR34_11545, BTR34_00110, BTR34_16910.
11) (3R)-3-Hydroxyoctanoyl-[acyl-carrier protein] <=> trans-Oct-2-enoyl-[acp]. (3R)-3-Hydroxyoctanoyl-[acyl-carrier protein] <=> trans-Oct-2-enoyl-[acp] + H2O (R04537, EC 4.2.1.59). Catalysed by 3-hydroxyacyl-[acyl-carrier-protein] dehydratase: BTR34_17880; UDP-3-O-[3-hydroxymyristoyl] N-acetylglucosamine deacetylase / 3-hydroxyacyl-[acyl-carrier-protein] dehydratase: BTR34_16885.
12) trans-Oct-2-enoyl-[acp] <=> Octanoyl-[acp]. Octanoyl-[acp] + NAD+ <=> trans-Oct-2-enoyl-[acp] + NADH + H+ (R04958, EC 1.3.1.9). Catalysed by enoyl-[acyl-carrier protein] reductase I: BTR34_18340; enoyl-[acyl-carrier protein] reductase II: BTR34_02920. Alternatively: Octanoyl-[acp] + NADP+ <=> trans-Oct-2-enoyl-[acp] + NADPH + H+ (R04959, EC 1.3.1.10, 1.3.1.104). Catalysed by enoyl-[acyl-carrier protein] reductase I: BTR34_18340; enoyl-[acyl-carrier protein] reductase III: BTR34_17885.
13) Octanoyl-[acp] + Malonyl-[acyl-carrier protein] => 3-Oxodecanoyl-[acp]. Octanoyl-[acp] + Malonyl-[acyl-carrier protein] <=> 3-Oxodecanoyl-[acp] + CO2 + Acyl-carrier protein (R04960, EC 2.3.1.179). Catalysed by 3-oxoacyl-[acyl-carrier-protein] synthase II: BTR34_07595, BTR34_06945, BTR34_17875.
14) 3-Oxodecanoyl-[acp] <=> (3R)-3-Hydroxydecanoyl-[acyl-carrier protein]. (3R)-3-Hydroxydecanoyl-[acyl-carrier protein] + NADP+ <=> 3-Oxodecanoyl-[acp] + NADPH (R04534, EC 1.1.1.100). Catalysed by 3-oxoacyl-[acyl-carrier protein] reductase: BTR34_11545, BTR34_00110, BTR34_16910.
15) (3R)-3-Hydroxydecanoyl-[acyl-carrier protein] <=> trans-Dec-2-enoyl-[acp]. (3R)-3-Hydroxydecanoyl-[acyl-carrier protein] <=> trans-Dec-2-enoyl-[acp] + H2O (R04535, EC 4.2.1.59). Catalysed by 3-hydroxyacyl-[acyl-carrier-protein] dehydratase: BTR34_17880; UDP-3-O-[3-hydroxymyristoyl] N-acetylglucosamine deacetylase / 3-hydroxyacyl-[acyl-carrier-protein] dehydratase: BTR34_16885.
16) trans-Dec-2-enoyl-[acp] <=> Decanoyl-[acp]. Decanoyl-[acp] + NAD+ <=> trans-Dec-2-enoyl-[acp] + NADH + H+ (R04961, EC 1.3.1.9). Catalysed by enoyl-[acyl-carrier protein] reductase I: BTR34_18340; enoyl-[acyl-carrier protein] reductase II: BTR34_02920. Alternatively: Decanoyl-[acp] + NADP+ <=> trans-Dec-2-enoyl-[acp] + NADPH + H+ (R04962, EC 1.3.1.10, 1.3.1.104). Catalysed by enoyl-[acyl-carrier protein] reductase I: BTR34_18340; enoyl-[acyl-carrier protein] reductase III: BTR34_17885.
17) Decanoyl-[acp] + Malonyl-[acyl-carrier protein] => 3-Oxododecanoyl-[acp]. Decanoyl-[acp] + Malonyl-[acyl-carrier protein] <=> 3-Oxododecanoyl-[acp] + CO2 + Acyl-carrier protein (R04963, EC 2.3.1.179). Catalysed by 3-oxoacyl-[acyl-carrier-protein] synthase II: BTR34_07595, BTR34_06945, BTR34_17875.
18) 3-Oxododecanoyl-[acp] <=> (3R)-3-Hydroxydodecanoyl-[acyl-carrier protein]. (3R)-3-Hydroxydodecanoyl-[acyl-carrier protein] + NADP+ <=> 3-Oxododecanoyl-[acp] + NADPH + H+ (R04964, EC 1.1.1.100). Catalysed by 3-oxoacyl-[acyl-carrier protein] reductase: BTR34_11545, BTR34_00110, BTR34_16910.
19) (3R)-3-Hydroxydodecanoyl-[acyl-carrier protein] <=> trans-Dodec-2-enoyl-[acp]. (3R)-3-Hydroxydodecanoyl-[acyl-carrier protein] <=> trans-Dodec-2-enoyl-[acp] + H2O (R04965, EC 4.2.1.59). Catalysed by 3-hydroxyacyl-[acyl-carrier-protein] dehydratase: BTR34_17880; UDP-3-O-[3-hydroxymyristoyl] N-acetylglucosamine deacetylase / 3-hydroxyacyl-[acyl-carrier-protein] dehydratase: BTR34_16885.
20) trans-Dodec-2-enoyl-[acp] <=> Dodecanoyl-[acyl-carrier protein]. Dodecanoyl-[acyl-carrier protein] + NAD+ <=> trans-Dodec-2-enoyl-[acp] + NADH + H+ (R04724, EC 1.3.1.9). Catalysed by enoyl-[acyl-carrier protein] reductase I: BTR34_18340; enoyl-[acyl-carrier protein] reductase II: BTR34_02920. Alternatively: Dodecanoyl-[acyl-carrier protein] + NADP+ <=> trans-Dodec-2-enoyl-[acp] + NADPH + H+ (R04725, EC 1.3.1.10, 1.3.1.104). Catalysed by enoyl-[acyl-carrier protein] reductase I: BTR34_18340; enoyl-[acyl-carrier protein] reductase III: BTR34_17885.
21) Dodecanoyl-[acyl-carrier protein] + Malonyl-[acyl-carrier protein] => 3-Oxotetradecanoyl-[acp]. Dodecanoyl-[acyl-carrier protein] + Malonyl-[acyl-carrier protein] <=> 3-Oxotetradecanoyl-[acp] + CO2 + Acyl-carrier protein (R04726, EC 2.3.1.179). Catalysed by 3-oxoacyl-[acyl-carrier-protein] synthase II: BTR34_07595, BTR34_06945, BTR34_17875.
22) 3-Oxotetradecanoyl-[acp] <=> (3R)-3-Hydroxytetradecanoyl-[acyl-carrier protein]. (3R)-3-Hydroxytetradecanoyl-[acyl-carrier protein] + NADP+ <=> 3-Oxotetradecanoyl-[acp] + NADPH + H+ (R04566, EC 1.1.1.100). Catalysed by 3-oxoacyl-[acyl-carrier protein] reductase: BTR34_11545, BTR34_00110, BTR34_16910.
23) (3R)-3-Hydroxytetradecanoyl-[acyl-carrier protein] <=> trans-Tetradec-2-enoyl-[acp]. (3R)-3-Hydroxytetradecanoyl-[acyl-carrier protein] <=> trans-Tetradec-2-enoyl-[acp] + H2O (R04568, EC 4.2.1.59). Catalysed by 3-hydroxyacyl-[acyl-carrier-protein] dehydratase: BTR34_17880; UDP-3-O-[3-hydroxymyristoyl] N-acetylglucosamine deacetylase / 3-hydroxyacyl-[acyl-carrier-protein] dehydratase: BTR34_16885.
24) trans-Tetradec-2-enoyl-[acp] <=> Tetradecanoyl-[acp]. Tetradecanoyl-[acp] + NAD+ <=> trans-Tetradec-2-enoyl-[acp] + NADH + H+ (R04966, EC 1.3.1.9). Catalysed by enoyl-[acyl-carrier protein] reductase I: BTR34_18340; enoyl-[acyl-carrier protein] reductase II: BTR34_02920. Alternatively: Tetradecanoyl-[acp] + NADP+ <=> trans-Tetradec-2-enoyl-[acp] + NADPH + H+ (R04967, EC 1.3.1.10, 1.3.1.104). Catalysed by enoyl-[acyl-carrier protein] reductase I: BTR34_18340; enoyl-[acyl-carrier protein] reductase III: BTR34_17885.
25) Tetradecanoyl-[acp] + Malonyl-[acyl-carrier protein] => 3-Oxohexadecanoyl-[acp]. Tetradecanoyl-[acp] + Malonyl-[acyl-carrier protein] <=> 3-Oxohexadecanoyl-[acp] + CO2 + Acyl-carrier protein (R04968, EC 2.3.1.179). Catalysed by 3-oxoacyl-[acyl-carrier-protein] synthase II: BTR34_07595, BTR34_06945, BTR34_17875.
26) 3-Oxohexadecanoyl-[acp] <=> (3R)-3-Hydroxypalmitoyl-[acyl-carrier protein]. (3R)-3-Hydroxypalmitoyl-[acyl-carrier protein] + NADP+ <=> 3-Oxohexadecanoyl-[acp] + NADPH + H+ (R04543, EC 1.1.1.100). Catalysed by 3-oxoacyl-[acyl-carrier protein] reductase: BTR34_11545, BTR34_00110, BTR34_16910.
27) (3R)-3-Hydroxypalmitoyl-[acyl-carrier protein] <=> trans-Hexadec-2-enoyl-[acp]. (3R)-3-Hydroxypalmitoyl-[acyl-carrier protein] <=> trans-Hexadec-2-enoyl-[acp] + H2O (R04544, EC 4.2.1.59). Catalysed by 3-hydroxyacyl-[acyl-carrier-protein] dehydratase: BTR34_17880; UDP-3-O-[3-hydroxymyristoyl] N-acetylglucosamine deacetylase / 3-hydroxyacyl-[acyl-carrier-protein] dehydratase: BTR34_16885.
28) trans-Hexadec-2-enoyl-[acp] <=> Hexadecanoyl-[acp]. Hexadecanoyl-[acp] + NAD+ <=> trans-Hexadec-2-enoyl-[acp] + NADH + H+ (R04969, EC 1.3.1.9). Catalysed by enoyl-[acyl-carrier protein] reductase I: BTR34_18340; enoyl-[acyl-carrier protein] reductase II: BTR34_02920. Alternatively: Hexadecanoyl-[acp] + NADP+ <=> trans-Hexadec-2-enoyl-[acp] + NADPH + H+ (R04970, EC 1.3.1.10, 1.3.1.104). Catalysed by enoyl-[acyl-carrier protein] reductase I: BTR34_18340; enoyl-[acyl-carrier protein] reductase III: BTR34_17885.

Fatty acid biosynthesis, initiation (module M00082, complete in this genome)
1) Acetyl-CoA <=> Malonyl-CoA. ATP + Acetyl-CoA + HCO3- <=> ADP + Orthophosphate + Malonyl-CoA (R00742, EC 6.4.1.2). Catalysed by acetyl-CoA carboxylase, biotin carboxylase subunit: BTR34_07870; acetyl-CoA carboxylase carboxyl transferase subunit alpha: BTR34_14070; acetyl-CoA carboxylase carboxyl transferase subunit beta: BTR34_03975; acetyl-CoA carboxylase biotin carboxyl carrier protein: BTR34_07875.
2) Malonyl-CoA => Malonyl-[acyl-carrier protein]. Malonyl-CoA + Acyl-carrier protein <=> CoA + Malonyl-[acyl-carrier protein] (R01626, EC 2.3.1.39). Catalysed by [acyl-carrier-protein] S-malonyltransferase: BTR34_11260.
3) From the substrate of step 1: Acetyl-CoA => Acetyl-[acyl-carrier protein]. Reaction R01624. No gene is listed for this step.
4) Acetyl-[acyl-carrier protein] + Malonyl-[acyl-carrier protein] => Acetoacetyl-[acp]. Reaction R04355 (BTR34_07595, BTR34_06945, BTR34_17875), as in step 1 of module M00083.
Alternative to steps 3-4: Acetyl-CoA + Malonyl-[acyl-carrier protein] => Acetoacetyl-[acp]. Acetyl-CoA + Malonyl-[acyl-carrier protein] <=> Acetoacetyl-[acp] + CoA + CO2 (R10707, EC 2.3.1.180). Catalysed by 3-oxoacyl-[acyl-carrier-protein] synthase III: BTR34_07880, BTR34_11420, BTR34_03135.

Further reactions
Hexadecanoic acid => Palmitoyl-CoA. ATP + Hexadecanoic acid + CoA <=> AMP + Palmitoyl-CoA + Diphosphate (R01280, EC 6.2.1.3). Catalysed by long-chain-fatty-acid---CoA ligase: BTR34_00485.
Acyl-[acyl-carrier protein] + Malonyl-[acyl-carrier protein] => 3-Oxoacyl-[acyl-carrier protein]. Acyl-[acyl-carrier protein] + Malonyl-[acyl-carrier protein] <=> 3-Oxoacyl-[acyl-carrier protein] + CO2 + Acyl-carrier protein (R02768, EC 2.3.1.179). Catalysed by 3-oxoacyl-[acyl-carrier-protein] synthase II: BTR34_07595, BTR34_06945, BTR34_17875.
3-Oxoacyl-[acyl-carrier protein] <=> (3R)-3-Hydroxyacyl-[acyl-carrier protein]. (3R)-3-Hydroxyacyl-[acyl-carrier protein] + NADP+ <=> 3-Oxoacyl-[acyl-carrier protein] + NADPH + H+ (R02767, EC 1.1.1.100). Catalysed by 3-oxoacyl-[acyl-carrier protein] reductase: BTR34_11545, BTR34_00110, BTR34_16910.
(3R)-3-Hydroxyacyl-[acyl-carrier protein] <=> trans-2,3-Dehydroacyl-[acyl-carrier protein]. (3R)-3-Hydroxyacyl-[acyl-carrier protein] <=> trans-2,3-Dehydroacyl-[acyl-carrier protein] + H2O (R10208, EC 4.2.1.59). Catalysed by 3-hydroxyacyl-[acyl-carrier-protein] dehydratase: BTR34_17880; UDP-3-O-[3-hydroxymyristoyl] N-acetylglucosamine deacetylase / 3-hydroxyacyl-[acyl-carrier-protein] dehydratase: BTR34_16885.
trans-2,3-Dehydroacyl-[acyl-carrier protein] <=> Acyl-[acyl-carrier protein]. Acyl-[acyl-carrier protein] + NAD+ <=> trans-2,3-Dehydroacyl-[acyl-carrier protein] + NADH + H+ (R01403, EC 1.3.1.9). Catalysed by enoyl-[acyl-carrier protein] reductase I: BTR34_18340; enoyl-[acyl-carrier protein] reductase II: BTR34_02920.
trans-2,3-Dehydroacyl-[acyl-carrier protein] <=> Acyl-[acyl-carrier protein]. Acyl-[acyl-carrier protein] + NADP+ <=> trans-2,3-Dehydroacyl-[acyl-carrier protein] + NADPH + H+ (R01404, EC 1.3.1.10, 1.3.1.104). Catalysed by enoyl-[acyl-carrier protein] reductase I: BTR34_18340; enoyl-[acyl-carrier protein] reductase III: BTR34_17885.
Hexadecanoyl-[acp] + Malonyl-[acyl-carrier protein] => 3-Oxostearoyl-[acp]. Hexadecanoyl-[acp] + Malonyl-[acyl-carrier protein] <=> 3-Oxostearoyl-[acp] + Acyl-carrier protein + CO2 (R07762, EC 2.3.1.179). Catalysed by 3-oxoacyl-[acyl-carrier-protein] synthase II: BTR34_07595, BTR34_06945, BTR34_17875.
3-Oxostearoyl-[acp] <=> (3R)-3-Hydroxyoctadecanoyl-[acyl-carrier protein]. 3-Oxostearoyl-[acp] + NADPH + H+ <=> (3R)-3-Hydroxyoctadecanoyl-[acyl-carrier protein] + NADP+ (R07763, EC 1.1.1.100). Catalysed by 3-oxoacyl-[acyl-carrier protein] reductase: BTR34_11545, BTR34_00110, BTR34_16910.
(3R)-3-Hydroxyoctadecanoyl-[acyl-carrier protein] <=> (2E)-Octadecenoyl-[acp]. (3R)-3-Hydroxyoctadecanoyl-[acyl-carrier protein] <=> (2E)-Octadecenoyl-[acp] + H2O (R07764, EC 2.3.1.-, 4.2.1.-). Catalysed by 3-hydroxyacyl-[acyl-carrier-protein] dehydratase: BTR34_17880.
(2E)-Octadecenoyl-[acp] <=> Octadecanoyl-[acyl-carrier protein]. (2E)-Octadecenoyl-[acp] + NADH + H+ <=> Octadecanoyl-[acyl-carrier protein] + NAD+ (R07765, EC 1.3.1.9). Catalysed by enoyl-[acyl-carrier protein] reductase I: BTR34_18340; enoyl-[acyl-carrier protein] reductase II: BTR34_02920.
Octadecanoyl-[acyl-carrier protein] => Oleoyl-[acyl-carrier protein]. Octadecanoyl-[acyl-carrier protein] + 2 Reduced ferredoxin + Oxygen + 2 H+ <=> Oleoyl-[acyl-carrier protein] + 2 Oxidized ferredoxin + 2 H2O (R03370, EC 1.14.19.2). Catalysed by acyl-[acyl-carrier protein] desaturase: BTR34_07400.
Hexadecanoyl-[acp] => Hexadecenoyl-[acyl-carrier protein]. Hexadecanoyl-[acp] + 2 Reduced ferredoxin + Oxygen + 2 H+ <=> Hexadecenoyl-[acyl-carrier protein] + 2 Oxidized ferredoxin + 2 H2O (R08161, EC 1.14.19.2). Catalysed by acyl-[acyl-carrier protein] desaturase: BTR34_07400.
Long-chain fatty acid => Long-chain acyl-CoA. ATP + Long-chain fatty acid + CoA <=> AMP + Diphosphate + Long-chain acyl-CoA (R00390, EC 6.2.1.3). Catalysed by long-chain-fatty-acid---CoA ligase: BTR34_00485.
Malonate => Malonyl-CoA. ATP + Malonate + CoA <=> AMP + Diphosphate + Malonyl-CoA (R12300, EC 6.2.1.76, 6.2.1.-). Catalysed by malonyl-CoA/methylmalonyl-CoA synthetase: BTR34_05465.

Other genes on the map
BTR34_17870: acyl carrier protein [K02078]
BTR34_07600: acyl carrier protein [K02078]

Modules complete in this genome
beta-Oxidation, acyl-CoA synthesis (M00086)
Fatty acid biosynthesis, initiation (M00082)
Fatty acid biosynthesis, elongation (M00083)
